Alanine, aspartate and glutamate metabolism - Weissella diestrammenae
KEGG pathway wdi00250
Organism: Weissella diestrammenae (Prokaryotes > Bacteria > Bacilli > Weissella)
Projected from a reference pathway through KEGG orthologs, so not all of it need apply to this organism.
Class: Metabolism > Amino acid metabolism

Reactions
* L-Glutamine => Ammonia + L-Glutamate. L-Glutamine + H2O <=> L-Glutamate + Ammonia (R00256, EC 3.5.1.2, 6.3.5.5). Catalysed by carbamoyl-phosphate synthase large subunit: carB (H9L19_05420), H9L19_06585; carbamoyl-phosphate synthase small subunit: H9L19_05415, H9L19_06580; phosphoribosylformylglycinamidine synthase subunit PurQ / glutaminase: purQ (H9L19_05620).
* L-Glutamine => Carbamoyl phosphate. 2 ATP + L-Glutamine + HCO3- + H2O <=> 2 ADP + Orthophosphate + L-Glutamate + Carbamoyl phosphate (R00575, EC 6.3.5.5). Catalysed by carbamoyl-phosphate synthase large subunit: carB, H9L19_06585; carbamoyl-phosphate synthase small subunit: H9L19_05415, H9L19_06580.
* L-Glutamine => D-Glucosamine 6-phosphate. L-Glutamine + D-Fructose 6-phosphate <=> L-Glutamate + D-Glucosamine 6-phosphate (R00768, EC 2.6.1.16). Catalysed by glutamine---fructose-6-phosphate transaminase (isomerizing): glmS (H9L19_00690).
* L-Glutamine => 5-Phosphoribosylamine. 5-Phosphoribosylamine + Diphosphate + L-Glutamate <=> L-Glutamine + 5-Phospho-alpha-D-ribose 1-diphosphate + H2O (R01072, EC 2.4.2.14). Catalysed by amidophosphoribosyltransferase: H9L19_05630.
* L-Asparagine => L-Aspartate. L-Asparagine + H2O <=> L-Aspartate + Ammonia (R00485, EC 3.5.1.1). Catalysed by L-asparaginase: H9L19_03895.
* L-Aspartate => Fumarate. L-Aspartate <=> Fumarate + Ammonia (R00490, EC 4.3.1.1). Catalysed by aspartate ammonia-lyase: H9L19_05555.
* L-Aspartate => N6-(1,2-Dicarboxyethyl)-AMP. GTP + IMP + L-Aspartate <=> GDP + Orthophosphate + N6-(1,2-Dicarboxyethyl)-AMP (R01135, EC 6.3.4.4). Catalysed by adenylosuccinate synthase: H9L19_05090.
* N6-(1,2-Dicarboxyethyl)-AMP => Fumarate. N6-(1,2-Dicarboxyethyl)-AMP <=> Fumarate + AMP (R01083, EC 4.3.2.2). Catalysed by adenylosuccinate lyase: H9L19_00640.
* L-Aspartate => N-Carbamoyl-L-aspartate. Carbamoyl phosphate + L-Aspartate <=> Orthophosphate + N-Carbamoyl-L-aspartate (R01397, EC 2.1.3.2). Catalysed by aspartate carbamoyltransferase catalytic subunit: H9L19_05405.
